Organism: Lactuca sativa
Source: MapMan bin assignment (PLAZA 5.0)

Genes assigned to this bin (1):
- Lsat_1_v5_gn_5_181100

MapMan bin: Cellular respiration > oxidative phosphorylation > NADH dehydrogenase complex > non-core modules > alpha subcomplex > component NDUFA9
Identifier: 2.4.1.4.1.8
Parent bin: Cellular respiration > oxidative phosphorylation > NADH dehydrogenase complex > non-core modules > alpha subcomplex
